1,6-anhydro-N-acetylmuramate degradation in Halopseudomonas litoralis

Class: Amino-sugar metabolism. Proteins placed by automatic annotation (unreviewed entries).

Member: anhydro-N-acetylmuramic acid kinase (EC 2.7.1.170). Genes: anmK (SAMN05216198_3842, A0A1H1Y475)
  1,6-anhydro-N-acetyl-beta-muramate + ATP + H2O = N-acetyl-D-muramate 6-phosphate + ADP + H(+) [RHEA:24952]
